O-Antigen nucleotide sugar biosynthesis - Defluviicoccus vanus
KEGG pathway dvn00541
Organism: Defluviicoccus vanus (Prokaryotes > Bacteria > Alphaproteobacteria > Defluviicoccus)
Genes are placed on KEGG's reference pathway by orthology. The organism may not use every step.
Class: Metabolism > Glycan biosynthesis and metabolism

The O-antigen is a repetitive glycan polymer with a repeat unit of two to six sugar residues, and comprises the outermost and immunogenic domain of the lipopolysaccharide (map00540). Most of the sugar residues are derived from nucleotide sugars and the genes for their biosynthesis seem to be well conserved among Gram-negative bacterial species. They include UDP-sugars synthesized from Glc-1P via UDP-Glc or from GlcNAc-1P via UDP-GlcNAc, GDP-sugars synthesized from Fru-6P via GDP-Man, and dTDP-sugars and CDP-sugars synthesized from Glc-1P via dTDP-Glc and CDP-Glc, respectively. CMP-sugars are also synthesized from UDP-GlcNAc. The O-antigen nucleotide sugar biosynthesis genes often form gene clusters with glycosyltransferase genes and other processing genes such as for translocation and polymerization.

GDP-D-Rha4N biosynthesis, Fru-6P => GDP-D-Rha4N (module M01006, complete in this genome)
1. D-Fructose 6-phosphate => D-Mannose 6-phosphate. D-Mannose 6-phosphate <=> D-Fructose 6-phosphate (R00772, EC 5.3.1.8). Catalysed by mannose-1-phosphate guanylyltransferase / mannose-6-phosphate isomerase: HQ394_03375.
2. D-Mannose 6-phosphate <=> D-Mannose 1-phosphate (R01818, EC 5.4.2.8). Catalysed by phosphomannomutase: HQ394_01100.
3. D-Mannose 1-phosphate <=> GDP-mannose. GTP + D-Mannose 1-phosphate <=> Diphosphate + GDP-mannose (R00885, EC 2.7.7.13). Catalysed by mannose-1-phosphate guanylyltransferase / mannose-6-phosphate isomerase: HQ394_03375.
4. GDP-mannose => GDP-4-dehydro-6-deoxy-D-mannose. GDP-mannose <=> GDP-4-dehydro-6-deoxy-D-mannose + H2O (R00888, EC 4.2.1.47). Catalysed by GDPmannose 4,6-dehydratase: gmd (HQ394_17840).
5. GDP-4-dehydro-6-deoxy-D-mannose => GDP-4-amino-4,6-dideoxy-alpha-D-mannose. GDP-4-amino-4,6-dideoxy-alpha-D-mannose + 2-Oxoglutarate <=> GDP-4-dehydro-6-deoxy-D-mannose + L-Glutamate (R10460, EC 2.6.1.102). Catalysed by perosamine synthetase: HQ394_19015.

ADP-LDmanHep biosynthesis, sedoheptulose-7P => ADP-LDmanHep (module M00064, partly present)
1. Sedoheptulose 7-phosphate <=> D-glycero-beta-D-manno-Heptose 7-phosphate (R05645, EC 5.3.1.28). Catalysed by D-sedoheptulose 7-phosphate isomerase: HQ394_12700.
2. D-glycero-beta-D-manno-Heptose 7-phosphate => D-glycero-beta-D-manno-Heptose 1,7-bisphosphate. ATP + D-glycero-beta-D-manno-Heptose 7-phosphate <=> ADP + D-glycero-beta-D-manno-Heptose 1,7-bisphosphate (R05646, EC 2.7.1.167). Catalysed by D-beta-D-heptose 7-phosphate kinase / D-beta-D-heptose 1-phosphate adenosyltransferase: rfaE1 (HQ394_12705).
3. D-glycero-beta-D-manno-Heptose 1,7-bisphosphate => D-glycero-beta-D-manno-Heptose 1-phosphate. D-glycero-beta-D-manno-Heptose 1,7-bisphosphate + H2O <=> D-glycero-beta-D-manno-Heptose 1-phosphate + Orthophosphate (R05647, EC 3.1.3.82). Catalysed by D-glycero-D-manno-heptose 1,7-bisphosphate phosphatase: HQ394_01660.
4. D-glycero-beta-D-manno-Heptose 1-phosphate => ADP-D-glycero-beta-D-manno-heptose. ATP + D-glycero-beta-D-manno-Heptose 1-phosphate <=> Diphosphate + ADP-D-glycero-beta-D-manno-heptose (R05644, EC 2.7.7.70). Catalysed by D-beta-D-heptose 7-phosphate kinase / D-beta-D-heptose 1-phosphate adenosyltransferase: rfaE1.
5. ADP-D-glycero-beta-D-manno-heptose => ADP-L-glycero-beta-D-manno-heptose. Reaction R05176. No gene is listed for this step.

UDP-ManNAc3NAcA biosynthesis, UDP-GlcNAc => UDP-ManNAc3NAcA (module M01035, partly present)
1. UDP-N-acetyl-alpha-D-glucosamine => UDP-N-acetyl-2-amino-2-deoxy-D-glucuronate. UDP-N-acetyl-alpha-D-glucosamine + 2 NAD+ + H2O <=> UDP-N-acetyl-2-amino-2-deoxy-D-glucuronate + 2 NADH + 2 H+ (R00421, EC 1.1.1.136). Catalysed by UDP-N-acetyl-D-glucosamine/UDP-N-acetyl-D-galactosamine dehydrogenase: HQ394_15160; UDP-N-acetyl-D-glucosamine dehydrogenase: HQ394_13265.
2. UDP-N-acetyl-2-amino-2-deoxy-D-glucuronate => UDP-2-acetamido-2-deoxy-alpha-D-ribo-hex-3-uluronate. UDP-N-acetyl-2-amino-2-deoxy-D-glucuronate + NAD+ <=> UDP-2-acetamido-2-deoxy-alpha-D-ribo-hex-3-uluronate + NADH + H+ (R10140, EC 1.1.1.335). Catalysed by UDP-N-acetyl-2-amino-2-deoxyglucuronate dehydrogenase: HQ394_13385.
3. UDP-2-acetamido-2-deoxy-alpha-D-ribo-hex-3-uluronate => UDP-2-acetamido-3-amino-2,3-dideoxy-alpha-D-glucuronate. UDP-2-acetamido-2-deoxy-alpha-D-ribo-hex-3-uluronate + L-Glutamate <=> UDP-2-acetamido-3-amino-2,3-dideoxy-alpha-D-glucuronate + 2-Oxoglutarate (R10141, EC 2.6.1.98). Catalysed by UDP-2-acetamido-2-deoxy-ribo-hexuluronate aminotransferase: HQ394_13390.
4. UDP-2-acetamido-3-amino-2,3-dideoxy-alpha-D-glucuronate => UDP-2,3-diacetamido-2,3-dideoxy-alpha-D-glucuronate. Acetyl-CoA + UDP-2-acetamido-3-amino-2,3-dideoxy-alpha-D-glucuronate <=> CoA + UDP-2,3-diacetamido-2,3-dideoxy-alpha-D-glucuronate (R10100, EC 2.3.1.201). Catalysed by UDP-2-acetamido-3-amino-2,3-dideoxy-glucuronate N-acetyltransferase: HQ394_05635, HQ394_13380.
5. UDP-2,3-diacetamido-2,3-dideoxy-alpha-D-glucuronate => UDP-2,3-diacetamido-2,3-dideoxy-alpha-D-mannuronate. Reaction R09600. No gene is listed for this step.

dTDP-L-Rha biosynthesis, Glc-1P => dTDP-L-Rha (module M00793, partly present)
1. D-Glucose 1-phosphate => dTDP-glucose. dTTP + D-Glucose 1-phosphate <=> Diphosphate + dTDP-glucose (R02328, EC 2.7.7.24). Catalysed by glucose-1-phosphate thymidylyltransferase: rfbA (HQ394_09500).
2. dTDP-glucose => dTDP-4-oxo-6-deoxy-D-glucose. dTDP-glucose <=> dTDP-4-oxo-6-deoxy-D-glucose + H2O (R06513, EC 4.2.1.46). Catalysed by dTDP-glucose 4,6-dehydratase: rfbB (HQ394_09505).
3. dTDP-4-oxo-6-deoxy-D-glucose => dTDP-4-dehydro-beta-L-rhamnose. Reaction R06514. No gene is listed for this step.
4. dTDP-4-dehydro-beta-L-rhamnose => dTDP-L-rhamnose. dTDP-L-rhamnose + NADP+ <=> dTDP-4-dehydro-beta-L-rhamnose + NADPH + H+ (R02777, EC 1.1.1.133). Catalysed by dTDP-4-dehydrorhamnose reductase: rfbD (HQ394_09495).

CMP-KDO biosynthesis, ribulose-5P => CMP-KDO (module M00063, partly present)
1. D-Ribulose 5-phosphate <=> D-Arabinose 5-phosphate. D-Arabinose 5-phosphate <=> D-Ribulose 5-phosphate (R01530, EC 5.3.1.13). Catalysed by arabinose-5-phosphate isomerase: HQ394_08505.
2. D-Arabinose 5-phosphate => 3-Deoxy-D-manno-octulosonate 8-phosphate. Reaction R03254. No gene is listed for this step.
3. 3-Deoxy-D-manno-octulosonate 8-phosphate => 3-Deoxy-D-manno-octulosonate. Reaction R03350. No gene is listed for this step.
4. 3-Deoxy-D-manno-octulosonate => CMP-3-deoxy-D-manno-octulosonate. CTP + 3-Deoxy-D-manno-octulosonate <=> Diphosphate + CMP-3-deoxy-D-manno-octulosonate (R03351, EC 2.7.7.38). Catalysed by 3-deoxy-manno-octulosonate cytidylyltransferase (CMP-KDO synthetase): HQ394_03035.

GDP-DDmanHep biosynthesis, sedoheptulose-7P => GDP-DDmanHep (module M01028, partly present)
1. Sedoheptulose 7-phosphate <=> D-glycero-alpha-D-manno-Heptose 7-phosphate (R09769, EC 5.3.1.28). Catalysed by D-sedoheptulose 7-phosphate isomerase: HQ394_12700.
2. D-glycero-alpha-D-manno-Heptose 7-phosphate => D-glycero-alpha-D-manno-Heptose 1,7-bisphosphate. Reaction R09770. No gene is listed for this step.
3. D-glycero-alpha-D-manno-Heptose 1,7-bisphosphate => D-glycero-alpha-D-manno-Heptose 1-phosphate. D-glycero-alpha-D-manno-Heptose 1,7-bisphosphate + H2O <=> D-glycero-alpha-D-manno-Heptose 1-phosphate + Orthophosphate (R09771, EC 3.1.3.83). Catalysed by D-glycero-D-manno-heptose 1,7-bisphosphate phosphatase: HQ394_01660.
4. D-glycero-alpha-D-manno-Heptose 1-phosphate => GDP-D-glycero-alpha-D-manno-heptose. Reaction R09772. No gene is listed for this step.

Further reactions
* UDP-glucose => UDP-glucuronate. UDP-glucose + H2O + 2 NAD+ <=> UDP-glucuronate + 2 NADH + 2 H+ (R00286, EC 1.1.1.22). Catalysed by UDPglucose 6-dehydrogenase: HQ394_12395.
* CDP-glucose => CDP-4-dehydro-6-deoxy-D-glucose. CDP-glucose <=> CDP-4-dehydro-6-deoxy-D-glucose + H2O (R02426, EC 4.2.1.45). Catalysed by CDP-glucose 4,6-dehydratase: rfbG (HQ394_18410).
* UDP-N-acetyl-D-galactosamine => UDP-N-acetyl-D-galactosaminuronic acid. UDP-N-acetyl-D-galactosamine + 2 NAD+ + H2O <=> UDP-N-acetyl-D-galactosaminuronic acid + 2 NADH + 2 H+ (R06894, EC 1.1.1.-). Catalysed by UDP-N-acetyl-D-glucosamine/UDP-N-acetyl-D-galactosamine dehydrogenase: HQ394_15160.
* GDP-4-dehydro-6-deoxy-D-mannose => GDP-L-fucose. GDP-L-fucose + NADP+ <=> GDP-4-dehydro-6-deoxy-D-mannose + NADPH + H+ (R05692, EC 1.1.1.271). Catalysed by GDP-L-fucose synthase: HQ394_17845.
* UDP-N-acetyl-alpha-D-glucosamine <=> UDP-N-acetyl-D-mannosamine (R00420, EC 5.1.3.14). Catalysed by UDP-N-acetylglucosamine 2-epimerase (non-hydrolysing): wecB (HQ394_05615), wecB (HQ394_17350).
* D-Glucose 1-phosphate <=> UDP-glucose. UTP + D-Glucose 1-phosphate <=> Diphosphate + UDP-glucose (R00289, EC 2.7.7.9). Catalysed by UTP--glucose-1-phosphate uridylyltransferase: galU (HQ394_01095).
* N-Acetyl-alpha-D-glucosamine 1-phosphate => UDP-N-acetyl-alpha-D-glucosamine. UTP + N-Acetyl-alpha-D-glucosamine 1-phosphate <=> Diphosphate + UDP-N-acetyl-alpha-D-glucosamine (R00416, EC 2.7.7.23). Catalysed by bifunctional UDP-N-acetylglucosamine pyrophosphorylase / glucosamine-1-phosphate N-acetyltransferase: glmU (HQ394_03525).

Compounds on the reference map, across all species
UDP-glucose; UDP-N-acetyl-alpha-D-glucosamine; UDP-alpha-D-galactose; D-Fructose 6-phosphate; GDP-mannose; D-Glucose 1-phosphate; CMP-N-acetylneuraminate; UDP-glucuronate; UDP-N-acetyl-D-galactosamine; N-Acetylneuraminate; D-Mannose 6-phosphate; GDP-L-fucose; CDP-glucose; UDP-D-galacturonate; D-Mannose 1-phosphate; N-Acetyl-D-mannosamine; dTDP-4-dehydro-beta-L-rhamnose; dTDP-glucose; UDP-N-acetyl-D-mannosamine; CDP-4-dehydro-6-deoxy-D-glucose; GDP-4-dehydro-6-deoxy-D-mannose; CDP-abequose; UDP-L-iduronate; GDP-6-deoxy-D-talose; GDP-6-deoxy-D-mannose; dTDP-6-deoxy-beta-L-talose; dTDP-L-rhamnose; CDP-3,6-dideoxy-D-glucose; CDP-3,6-dideoxy-D-mannose; UDP-alpha-D-galactofuranose; dTDP-4-amino-4,6-dideoxy-D-glucose; CDP-4-dehydro-3,6-dideoxy-D-glucose; dTDP-4-amino-4,6-dideoxy-D-galactose; N-Acetyl-alpha-D-glucosamine 1-phosphate; UDP-N-acetyl-2-amino-2-deoxy-D-glucuronate; UDP-2-acetamido-4-dehydro-2,6-dideoxyglucose; UDP-2-acetamido-4-amino-2,4,6-trideoxy-alpha-D-glucose; dTDP-4-acetamido-4,6-dideoxy-D-glucose; UDP-N-acetyl-D-mannosaminouronate; dTDP-D-fucose; dTDP-4-oxo-6-deoxy-D-glucose; dTDP-3-oxo-6-deoxy-D-glucose; dTDP-3-amino-3,6-dideoxy-D-glucose; UDP-N-acetyl-D-galactosaminuronic acid; CDP-4-dehydro-3,6-dideoxy-D-glucose epimer; CDP-ascarylose; UDP-2,3-diacetamido-2,3-dideoxy-alpha-D-glucuronate; UDP-2,3-diacetamido-2,3-dideoxy-alpha-D-mannuronate; UDP-2-acetamido-2,6-dideoxy-beta-L-arabino-hexos-4-ulose; dTDP-3-amino-3,6-dideoxy-alpha-D-galactopyranose; dTDP-3-dehydro-6-deoxy-alpha-D-galactopyranose; UDP-4-amino-4,6-dideoxy-N-acetyl-beta-L-altrosamine; UDP-2,4-bis(acetamido)-2,4,6-trideoxy-beta-L-altropyranose; 2,4-Bis(acetamido)-2,4,6-trideoxy-beta-L-altropyranose; Pseudaminic acid; CMP-pseudaminic acid; dTDP-3-acetamido-3,6-dideoxy-alpha-D-galactopyranose; UDP-2-acetamido-3-amino-2,3-dideoxy-alpha-D-glucuronate; UDP-2-acetamido-2-deoxy-alpha-D-ribo-hex-3-uluronate; dTDP-4-acetamido-4,6-dideoxy-alpha-D-galactose; GDP-4-dehydro-3,6-dideoxy-alpha-D-mannose; GDP-beta-L-colitose; GDP-4-amino-4,6-dideoxy-alpha-D-mannose; GDP-4-acetamido-4,6-dideoxy-alpha-D-mannose; dTDP-alpha-D-fucofuranose; UDP-2-acetamido-2,6-dideoxy-beta-L-talose; UDP-2-acetamido-2,6-dideoxy-beta-L-lyxo-4-hexulose; UDP-N-acetyl-beta-L-fucosamine; UDP-2-acetamido-2-deoxy-alpha-D-galacturonamide; UDP-2,3-dideoxy-2-acetamido-3-acetamidino-alpha-D-mannuronic acid; UDP-2-acetamido-4-(D-alanylamino)-2,4,6-trideoxy-alpha-D-glucopyranose; UDP-2-acetamido-4-(D-alanylamino)-2,4,6-trideoxy-alpha-D-mannopyranose; 2-Acetamido-4-(D-alanylamino)-2,4,6-trideoxy-D-mannopyranose; 5-N-Acetyl-7-N-(D-alanyl)-legionaminic acid; CMP-5-N-acetyl-7-N-(D-alanyl)-legionaminic acid; UDP-2,4-diacetamido-2,4,6-trideoxy-beta-L-idose; UDP-2,4-diacetamido-2,4,6-trideoxy-beta-L-gulose; 2,4-Diacetamido-2,4,6-trideoxy-beta-L-gulose; 5,7-Diacetamido-3,5,7,9-tetradeoxy-L-glycero-D-galacto-non-2-ulosonic acid; CMP-5,7-diacetamido-3,5,7,9-tetradeoxy-L-glycero-D-galacto-non-2-ulosonic acid; dTDP-3-acetamido-3,6-dideoxy-alpha-D-glucose; UDP-2-acetamido-2,6-dideoxy-beta-L-mannose; UDP-2-acetamido-2,6-dideoxy-beta-L-glucose; UDP-2-acetamido-2,6-dideoxy-alpha-D-galactose; UDP-2-acetamido-2,6-dideoxy-alpha-D-glucose; UDP-2,6-dideoxy-2-acetamidino-beta-L-galactose; UDP-4-amino-4,6-dideoxy-N-acetyl-beta-L-idosamine; GDP-N-formyl-alpha-D-perosamine; UDP-2-acetamido-4-amino-2,4,6-trideoxy-D-galactose; UDP-2-acetamido-2-deoxy-L-altruronic acid

Modules complete in this genome
* GDP-L-Fuc biosynthesis, GDP-Man => GDP-L-Fuc (M01016)
* GDP-D-Rha4N biosynthesis, Fru-6P => GDP-D-Rha4N (M01006)

Related pathways
* Amino sugar and nucleotide sugar metabolism
